EMBL GEMs Myxococcus stipitatus DSM 14675: Arginine and proline metabolism
Organism: Myxococcus stipitatus DSM 14675
39 reactions and 43 genes.
The model file names no subsystems; reactions are grouped by the subsystem or pathway that their identifiers have in BiGG, VMH, KEGG or MetaCyc, so a group may be only a fragment of its pathway.

- N2-Acetyl-L-ornithine + H2O → Acetate + Ornithine in the cytosol. Acetylornithine deacetylase (EC 3.5.1.16), encoded by WP_015346674.1 or WP_015351128.1 or WP_044282661.1.
- Carbamoyl phosphate + Ornithine ⇌ L-Citrulline + H+ + Phosphate in the cytosol. Ornithine carbamoyltransferase (EC 2.1.3.3), encoded by WP_015351126.1.
- L-Aspartate + ATP + L-Citrulline → AMP + N(omega)-(L-Arginino)succinate + H+ + Diphosphate in the cytosol. Argininosuccinate synthase (EC 6.3.4.5), encoded by WP_084668204.1.
- N(omega)-(L-Arginino)succinate ⇌ L-Arginine + Fumarate in the cytosol. Argininosuccinate lyase (EC 4.3.2.1), encoded by WP_015351129.1.
- L-Arginine + H+ → Agmatine + CO2 in the cytosol. Arginine decarboxylase (EC 4.1.1.19), encoded by WP_015348726.1 or WP_084668324.1.
- Agmatine + H2O → Putrescine + Urea in the cytosol. Agmatinase (EC 3.5.3.11), encoded by WP_015348213.1 or WP_015350461.1 or WP_015351674.1.
- 2-Oxoglutarate + Putrescine → 4-Aminobutanal + L-Glutamate in the cytosol. Putrescine Transaminase (EC 2.6.1.82), no gene assigned.
- 4-Aminobutanal + H2O + NAD+ → 4-Aminobutanoate + 2 H+ + NADH in the cytosol. Aminobutyraldehyde dehydrogenase (EC 1.2.1.3), encoded by WP_015346244.1 or WP_015346245.1 or WP_015351749.1 or WP_015353143.1.
- 4-Aminobutanoate + 2-Oxoglutarate → L-Glutamate + Succinic semialdehyde in the cytosol. 4-aminobutyrate transaminase (EC 2.6.1.19), encoded by WP_015347585.1 or WP_044278339.1.
- Acetyl-CoA + L-Glutamate → N-Acetyl-L-glutamate + CoA + H+ in the cytosol. N-acetylglutamate synthase (EC 2.3.1.1), no gene assigned.
- N-Acetyl-L-glutamate + ATP → N-Acetyl-L-glutamyl 5-phosphate + ADP in the cytosol. Acetylglutamate kinase (EC 2.7.2.8), encoded by WP_015351127.1.
- N-Acetyl-L-glutamate 5-semialdehyde + NADP+ + Phosphate ⇌ N-Acetyl-L-glutamyl 5-phosphate + H+ + NADPH in the cytosol. N-acetyl-g-glutamyl-phosphate reductase (EC 1.2.1.38), encoded by WP_015346978.1 or WP_015351132.1.
- N2-Acetyl-L-ornithine + 2-Oxoglutarate ⇌ N-Acetyl-L-glutamate 5-semialdehyde + L-Glutamate in the cytosol. Acetylornithine transaminase (EC 2.6.1.11), encoded by WP_044280713.1 or WP_086009881.1.
- N-Acetyl-L-glutamate 5-semialdehyde + H2O → Acetate + L-Glutamate 5-semialdehyde in the cytosol. N-acetylornithine deacetylase, encoded by WP_015346674.1 or WP_015351128.1.
- L-Glutamate 5-semialdehyde → 1-Pyrroline-5-carboxylate + H+ + H2O in the cytosol. L-glutamate 5-semialdehyde dehydratase (spontaneous), spontaneous (no gene).
- 1-Pyrroline-5-carboxylate + 2 H2O + NAD+ → L-Glutamate + H+ + NADH in the cytosol. 1-pyrroline-5-carboxylate dehydrogenase (EC 1.5.1.12), encoded by WP_015347586.1 or WP_015352030.1.
- ATP + L-Glutamate → ADP + L-Glutamate 5-phosphate in the cytosol. Glutamate 5-kinase (EC 2.7.2.11), encoded by WP_086009879.1.
- L-Glutamate 5-phosphate + H+ + NADPH → L-Glutamate 5-semialdehyde + NADP+ + Phosphate in the cytosol. Glutamate-5-semialdehyde dehydrogenase (EC 1.2.1.41), no gene assigned.
- H2O + NAD+ + Succinic semialdehyde → 2 H+ + NADH + Succinate in the cytosol. Succinate-semialdehyde dehydrogenase (NAD) (EC 1.2.1.24), encoded by WP_015348897.1 or WP_044281511.1.
- H2O + NADP+ + Succinic semialdehyde → 2 H+ + NADPH + Succinate in the cytosol. Succinate-semialdehyde dehydrogenase (NADP) (EC 1.2.1.79), encoded by WP_015346197.1 or WP_015348897.1.
- S-Adenosylmethioninamine + Putrescine → 5-Methylthioadenosine + H+ + Spermidine in the cytosol. Spermidine synthase (EC 2.5.1.16), encoded by WP_015346844.1 or WP_015351146.1.
- 5-Methylthioadenosine + Phosphate → Adenine + 5-Methylthio-5-deoxy-D-ribose 1-phosphate in the cytosol. 5  methylthioadenosine phosphorylase (EC 2.4.2.28), encoded by WP_015352535.1.
- 5-Methylthio-5-deoxy-D-ribose 1-phosphate ⇌ 5-Methylthio-5-deoxy-D-ribulose 1-phosphate in the cytosol. 5-methylthioribose-1-phosphate isomerase (EC 5.3.1.23), encoded by WP_015352534.1.
- 5-Methylthio-5-deoxy-D-ribulose 1-phosphate → H2O + 2,3-diketo-5-methylthio-1-phosphopentane in the cytosol. 5-Methylthio-5-deoxy-D-ribulose 1-phosphate dehydratase (EC 4.2.1.109), no gene assigned.
- 3 H2O + 2,3-diketo-5-methylthio-1-phosphopentane → Formate + 6 H+ + Phosphate + 2-keto-4-methylthiobutyrate in the cytosol. 2 3 diketo 5 methylthio 1 phosphopentane degradation reaction, no gene assigned.
- L-Arginine + Pyruvate ⇌ L-Alanine + 2-Oxoarginine in the cytosol. L Arginine pyruvate transaminase (EC 2.6.1.84), encoded by WP_015347037.1.
- H+ + 2-Oxoarginine → CO2 + 4-Guanidinobutanal in the cytosol. Oxoarginine decarboxylase (EC 4.1.1.75), no gene assigned.
- H2O + NAD+ + 4-Guanidinobutanal → 2 H+ + NADH + 4 Guanidinobutanoate in the cytosol. 4 Guanidinobutanoate (EC 1.2.1.54), encoded by WP_015351749.1.
- H2O + 4 Guanidinobutanoate → 4-Aminobutanoate + Urea in the cytosol. 4-Guanidinobutanoate amidinohydrolase (EC 3.5.3.7), no gene assigned.
- L-Arginine + Succinyl-CoA → CoA + H+ + N2-Succinyl-L-arginine in the cytosol. Arginine succinyltransferase (EC 2.3.1.109), encoded by WP_044900875.1.
- 2 H+ + 2 H2O + N2-Succinyl-L-arginine → CO2 + 2 Ammonium + N2-Succinyl-L-ornithine in the cytosol. Succinylarginine dihydrolase (EC 3.5.3.23), encoded by WP_015346711.1 or WP_044280713.1.
- 2-Oxoglutarate + N2-Succinyl-L-ornithine → L-Glutamate + N2-Succinyl-L-glutamate 5-semialdehyde in the cytosol. Succinylornithine transaminase (EC 2.6.1.81), encoded by WP_015346711.1 or WP_044280713.1.
- H2O + NAD+ + N2-Succinyl-L-glutamate 5-semialdehyde → 2 H+ + NADH + N2-Succinyl-L-glutamate in the cytosol. Succinylglutamic semialdehyde dehydrogenase (EC 1.2.1.71), no gene assigned.
- H2O + N2-Succinyl-L-glutamate → L-Glutamate + Succinate in the cytosol. Succinylglutamate desuccinylase (EC 3.5.1.96), no gene assigned.
- Ornithine → Ammonium + L-Proline in the cytosol. Ornithine cyclodeaminase (EC 4.3.1.12), encoded by WP_015349846.1 or WP_015353182.1 or WP_015353620.1.
- FAD + L-Proline → 1-Pyrroline-5-carboxylate + FADH2 + H+ in the cytosol. Proline dehydrogenase (EC 1.5.99.8), encoded by WP_015347586.1 or WP_015353577.1.
- 2-Oxoglutarate + Ornithine → L-Glutamate + L-Glutamate 5-semialdehyde in the cytosol. Ornithine transaminase (EC 2.6.1.13), encoded by WP_086009881.1.
- S-Adenosyl-L-methionine + H+ → S-Adenosylmethioninamine + CO2 in the cytosol. Adenosylmethionine decarboxylase (EC 4.1.1.50), encoded by WP_015346840.1.
- 2 ATP + L-Glutamine + H2O + Bicarbonate → 2 ADP + Carbamoyl phosphate + L-Glutamate + 2 H+ + Phosphate in the cytosol. Carbamoyl-phosphate synthase (glutamine-hydrolysing) (EC 6.3.5.5), encoded by WP_015346161.1 or WP_015350015.1 or (WP_015350015.1 and WP_015350096.1).

Genes: WP_015347585.1, WP_044278339.1, WP_015346244.1, WP_015346245.1, WP_015351749.1, WP_015353143.1, WP_015351127.1, WP_015346674.1, WP_015351128.1, WP_044282661.1, WP_044280713.1, WP_086009881.1, WP_015346840.1, WP_015348213.1, WP_015350461.1, WP_015351674.1, WP_015346978.1, WP_015351132.1, WP_015348726.1, WP_084668324.1, WP_015351129.1, WP_084668204.1, WP_015347037.1, WP_044900875.1, WP_015346161.1, WP_015350015.1, WP_015350096.1, WP_086009879.1, WP_015352535.1, WP_015352534.1, WP_015351126.1, WP_015349846.1, WP_015353182.1, WP_015353620.1, WP_015347586.1, WP_015352030.1, WP_015353577.1, WP_015346711.1, WP_015346844.1, WP_015351146.1, WP_015348897.1, WP_044281511.1, WP_015346197.1